MapMan bin: Lipid metabolism > lipid trafficking > endoplasmic reticulum-plastid lipid transfer > long-chain acyl-CoA synthetase (LACS9)
Species: Populus trichocarpa
Database: MapMan bin assignment (PLAZA 5.0)
Identifier: 5.8.2.5
Parent bin: Lipid metabolism > lipid trafficking > endoplasmic reticulum-plastid lipid transfer

Genes assigned to this bin (4):
LOC7463156, LOC18105364, LOC7469154, LOC7469339
